# Glycolysis / Gluconeogenesis - Siminovitchia fortis
KEGG pathway sfor00010
Organism: Siminovitchia fortis (Prokaryotes > Bacteria > Bacilli > Siminovitchia)
Genes are placed on KEGG's reference pathway by orthology. The organism may not use every step.
Class: Metabolism > Carbohydrate metabolism

Glycolysis is the process of converting glucose into pyruvate and generating small amounts of ATP (energy) and NADH (reducing power). It is a central pathway that produces important precursor metabolites: six-carbon compounds of glucose-6P and fructose-6P and three-carbon compounds of glycerone-P, glyceraldehyde-3P, glycerate-3P, phosphoenolpyruvate, and pyruvate. Acetyl-CoA, another important precursor metabolite, is produced by oxidative decarboxylation of pyruvate. When the enzyme genes of this pathway are examined in completely sequenced genomes, the reaction steps of three-carbon compounds from glycerone-P to pyruvate form a conserved core module, which is found in almost all organisms and which sometimes contains operon structures in bacterial genomes. Gluconeogenesis is a synthesis pathway of glucose from noncarbohydrate precursors. It is essentially a reversal of glycolysis with minor variations of alternative paths.

## Gluconeogenesis, oxaloacetate => fructose-6P (module M00003, complete in this genome)
(1) Oxaloacetate => Phosphoenolpyruvate. ATP + Oxaloacetate <=> ADP + Phosphoenolpyruvate + CO2 (R00341, EC 4.1.1.49). Catalysed by phosphoenolpyruvate carboxykinase (ATP): pckA (QNH23_02095).
(2) Phosphoenolpyruvate <=> 2-Phospho-D-glycerate. 2-Phospho-D-glycerate <=> Phosphoenolpyruvate + H2O (R00658, EC 4.2.1.11). Catalysed by enolase 1/2/3: eno (QNH23_01090).
(3) 2-Phospho-D-glycerate <=> 3-Phospho-D-glycerate (R01518, EC 5.4.2.12). Catalysed by 2,3-bisphosphoglycerate-independent phosphoglycerate mutase: gpmI (QNH23_01085).
(4) 3-Phospho-D-glycerate <=> 3-Phospho-D-glyceroyl phosphate. ATP + 3-Phospho-D-glycerate <=> ADP + 3-Phospho-D-glyceroyl phosphate (R01512, EC 2.7.2.3). Catalysed by phosphoglycerate kinase: QNH23_01070.
(5) 3-Phospho-D-glyceroyl phosphate <=> D-Glyceraldehyde 3-phosphate. D-Glyceraldehyde 3-phosphate + Orthophosphate + NAD+ <=> 3-Phospho-D-glyceroyl phosphate + NADH + H+ (R01061, EC 1.2.1.12, 1.2.1.59). Catalysed by glyceraldehyde 3-phosphate dehydrogenase (phosphorylating): gap (QNH23_01065); glyceraldehyde-3-phosphate dehydrogenase (NAD(P)+) (phosphorylating): QNH23_02890. Alternatively: D-Glyceraldehyde 3-phosphate + Orthophosphate + NADP+ <=> 3-Phospho-D-glyceroyl phosphate + NADPH + H+ (R01063, EC 1.2.1.59). Catalysed by glyceraldehyde-3-phosphate dehydrogenase (NAD(P)+) (phosphorylating): QNH23_02890.
(6) D-Glyceraldehyde 3-phosphate <=> Glycerone phosphate (R01015, EC 5.3.1.1). Catalysed by triosephosphate isomerase (TIM): tpiA (QNH23_01080), QNH23_14020.
(7) Glycerone phosphate + D-Glyceraldehyde 3-phosphate <=> D-Fructose 1,6-bisphosphate. D-Fructose 1,6-bisphosphate <=> Glycerone phosphate + D-Glyceraldehyde 3-phosphate (R01068, EC 4.1.2.13). Catalysed by fructose-bisphosphate aldolase, class II: QNH23_14025, fba (QNH23_17775).
(8) D-Fructose 1,6-bisphosphate => D-Fructose 6-phosphate. D-Fructose 1,6-bisphosphate + H2O <=> D-Fructose 6-phosphate + Orthophosphate (R00762, EC 3.1.3.11). Catalysed by fructose-1,6-bisphosphatase II: glpX (QNH23_17790).

## Pyruvate oxidation, pyruvate => acetyl-CoA (module M00307, complete in this genome)
(1) Pyruvate + Thiamin diphosphate => 2-(alpha-Hydroxyethyl)thiamine diphosphate. Pyruvate + Thiamin diphosphate <=> 2-(alpha-Hydroxyethyl)thiamine diphosphate + CO2 (R00014, EC 1.2.4.1). Catalysed by pyruvate dehydrogenase E1 component subunit alpha: pdhA (QNH23_08800); pyruvate dehydrogenase E1 component subunit beta: QNH23_08795.
(2) 2-(alpha-Hydroxyethyl)thiamine diphosphate + Enzyme N6-(lipoyl)lysine <=> [Dihydrolipoyllysine-residue acetyltransferase] S-acetyldihydrolipoyllysine + Thiamin diphosphate (R03270, EC 1.2.4.1). Catalysed by pyruvate dehydrogenase E1 component subunit alpha: pdhA; pyruvate dehydrogenase E1 component subunit beta: QNH23_08795.
(3) [Dihydrolipoyllysine-residue acetyltransferase] S-acetyldihydrolipoyllysine <=> Acetyl-CoA + Enzyme N6-(dihydrolipoyl)lysine. Acetyl-CoA + Enzyme N6-(dihydrolipoyl)lysine <=> CoA + [Dihydrolipoyllysine-residue acetyltransferase] S-acetyldihydrolipoyllysine (R02569, EC 2.3.1.12). Catalysed by pyruvate dehydrogenase E2 component (dihydrolipoyllysine-residue acetyltransferase): QNH23_08790, QNH23_10160, QNH23_12690, QNH23_13805.
Alternative to steps 1-3: Pyruvate => Acetyl-CoA. Pyruvate + CoA + NAD+ <=> Acetyl-CoA + CO2 + NADH + H+ (R00209, EC 1.2.1.104). Catalysed by pyruvate dehydrogenase E1 component subunit alpha: pdhA; pyruvate dehydrogenase E1 component subunit beta: QNH23_08795; dihydrolipoyl dehydrogenase: lpdA (QNH23_02050), lpdA (QNH23_05270), lpdA (QNH23_08785); pyruvate dehydrogenase E2 component (dihydrolipoyllysine-residue acetyltransferase): QNH23_08790, QNH23_10160, QNH23_12690, QNH23_13805.
(4) Enzyme N6-(dihydrolipoyl)lysine <=> Enzyme N6-(lipoyl)lysine. Enzyme N6-(dihydrolipoyl)lysine + NAD+ <=> Enzyme N6-(lipoyl)lysine + NADH + H+ (R07618, EC 1.8.1.4). Catalysed by dihydrolipoyl dehydrogenase: lpdA.

## Glycolysis (Embden-Meyerhof pathway), glucose => pyruvate (module M00001, partly present)
(1) alpha-D-Glucose => alpha-D-Glucose 6-phosphate. Reaction R01786 or R02189 or R09085. No gene is listed for this step.
(2) alpha-D-Glucose 6-phosphate <=> D-Fructose 6-phosphate. Reaction R13199. No gene is listed for this step.
(3) D-Fructose 6-phosphate => D-Fructose 1,6-bisphosphate. ATP + D-Fructose 6-phosphate <=> ADP + D-Fructose 1,6-bisphosphate (R00756, EC 2.7.1.11). Catalysed by 6-phosphofructokinase 1: pfkA (QNH23_02805).
(4) D-Fructose 1,6-bisphosphate <=> Glycerone phosphate + D-Glyceraldehyde 3-phosphate. Reaction R01068 (QNH23_14025, fba), as in step 7 of module M00003.
(5) Glycerone phosphate <=> D-Glyceraldehyde 3-phosphate. Reaction R01015 (tpiA, QNH23_14020), as in step 6 of module M00003.
(6) D-Glyceraldehyde 3-phosphate <=> 3-Phospho-D-glyceroyl phosphate. Reaction R01061 (gap, QNH23_02890), as in step 5 of module M00003. Alternatively: Reaction R01063 (QNH23_02890), as in step 5 of module M00003.
(7) 3-Phospho-D-glyceroyl phosphate <=> 3-Phospho-D-glycerate. Reaction R01512 (QNH23_01070), as in step 4 of module M00003.
(8) 3-Phospho-D-glycerate <=> 2-Phospho-D-glycerate. Reaction R01518 (gpmI), as in step 3 of module M00003.
(9) 2-Phospho-D-glycerate <=> Phosphoenolpyruvate. Reaction R00658 (eno), as in step 2 of module M00003.
(10) Phosphoenolpyruvate => Pyruvate. ATP + Pyruvate <=> ADP + Phosphoenolpyruvate (R00200, EC 2.7.1.40). Catalysed by pyruvate kinase: pyk (QNH23_02810).

## Further reactions
Acetate => Acetyl-CoA. ATP + Acetate + CoA <=> AMP + Diphosphate + Acetyl-CoA (R00235, EC 6.2.1.1). Catalysed by acetyl-CoA synthetase: acsA (QNH23_02430), QNH23_02570, acsA (QNH23_13295).
Acetaldehyde <=> Acetate. Acetaldehyde + NAD+ + H2O <=> Acetate + NADH + H+ (R00710, EC 1.2.1.3). Catalysed by aldehyde dehydrogenase (NAD+): QNH23_07175, QNH23_07345, QNH23_12875, QNH23_13985, QNH23_14610.
Ethanol <=> Acetaldehyde. Ethanol + NAD+ <=> Acetaldehyde + NADH + H+ (R00754, EC 1.1.1.1). Catalysed by S-(hydroxymethyl)glutathione dehydrogenase / alcohol dehydrogenase: QNH23_10750; alcohol dehydrogenase, propanol-preferring: adhP (QNH23_11360).
D-Glucose => alpha-D-Glucose 6-phosphate. Protein N(pi)-phospho-L-histidine + D-Glucose <=> Protein histidine + alpha-D-Glucose 6-phosphate (R02738, EC 2.7.1.199). Catalysed by sugar PTS system EIIA component: QNH23_15220.
Salicin => Salicin 6-phosphate. Protein N(pi)-phospho-L-histidine + Salicin <=> Protein histidine + Salicin 6-phosphate (R04394, EC 2.7.1.-). Catalysed by sugar PTS system EIIA component: QNH23_15220.
Arbutin => Arbutin 6-phosphate. Protein N(pi)-phospho-L-histidine + Arbutin <=> Protein histidine + Arbutin 6-phosphate (R05132, EC 2.7.1.-). Catalysed by sugar PTS system EIIA component: QNH23_15220.

## Modules complete in this genome
Glycolysis, core module involving three-carbon compounds (M00002)
Gluconeogenesis, oxaloacetate => fructose-6P (M00003)
Pyruvate oxidation, pyruvate => acetyl-CoA (M00307)
